Organism: Salinicoccus halodurans H3B36, genome GCF_001005905.1 (Bacilli); 4 of 27 orthologous groups of one pathway present.

- GspE, Type II secretion system/type IV pilus assembly ATPase GspE/PulE/PilB (COG2804): AAT16_RS07065 (WP_046790200.1, 330 aa)
- GspF, Type II secretion system/type IV pilus membrane platform protein GspF/PulF/PilC (COG1459): AAT16_RS07070 (WP_238983736.1, 317 aa)
- GspO, Type II secretion system/type IV prepilin peptidase GspO/PulO/PilD (COG1989): AAT16_RS06270 (WP_046790056.1, 238 aa)
- PilF, Type IV pilus assembly pilotin PilF, contains TPR repeats (COG3063): AAT16_RS07020 (WP_046790192.1, 471 aa)
Not found in this genome: EpsS (COG6003), FimT (COG4970), GspC (COG3031), GspD (COG1450), GspL (COG4972), GspM (COG3166), GspN (COG6001), GspO (COG2165), GspS (COG6002), ComE (COG4796), PulJ (COG4795), PilO (COG3167), FimV (COG3170), PilA (COG4969), PilE (COG4968), PilJ (COG6004), PilT (COG2805), PilV (COG4967), PilW (COG4966), PilX (COG4726), PilY1 (COG3419), PilX2 (COG6006), PilY2 (COG6005)

Pathway or system: Type II secretion/Type IV pili.
